Protein homeostasis > autophagy > phagophore expansion > membrane shuttling > ATG9-2-18 membrane-recruiting complex > component ATG9
Acer truncatum, MapMan bin assignment (PLAZA 5.0)

Identifier: 19.3.3.5.1.1
Parent bin: Protein homeostasis > autophagy > phagophore expansion > membrane shuttling > ATG9-2-18 membrane-recruiting complex

Genes assigned to this bin (1):
- Atru.chr5.1648
